Glutathione metabolism - Cyanobacterium endosymbiont of Rhopalodia gibberula
KEGG pathway cer00480
Organism: Cyanobacterium endosymbiont of Rhopalodia gibberula (Prokaryotes > Bacteria > Cyanobacteriota > unclassified Cyanobacteria)
Derived from the reference map by orthology, which does not show that the pathway is active here.
Class: Metabolism > Metabolism of other amino acids

Reactions:
* gamma-L-Glutamyl-L-cysteine => Glutathione. ATP + gamma-L-Glutamyl-L-cysteine + Glycine <=> ADP + Orthophosphate + Glutathione (R00497, EC 6.3.2.3). Catalysed by glutathione synthase: gshB (RGRSB_1862).
* 5-Oxoproline => L-Glutamate. ATP + 5-Oxoproline + 2 H2O <=> ADP + Orthophosphate + L-Glutamate (R00251, EC 3.5.2.9). Catalysed by 5-oxoprolinase (ATP-hydrolysing): RGRSB_0855.
* NADPH + Glutathione disulfide => NADP+ + Glutathione. 2 Glutathione + NADP+ <=> Glutathione disulfide + NADPH + H+ (R00115, EC 1.8.1.7). Catalysed by glutathione reductase (NADPH): gor (RGRSB_0912).
* Cys-Gly => Glycine + L-Cysteine. Cys-Gly + H2O <=> L-Cysteine + Glycine (R00899, EC 3.4.11.1). Catalysed by leucyl aminopeptidase: RGRSB_1180.
* RX + Glutathione => R-S-Glutathione. RX + Glutathione <=> Halide + R-S-Glutathione (R03522, EC 2.5.1.18). Catalysed by glutathione S-transferase: gst (RGRSB_0849), RGRSB_1335.
* R-S-Cysteinylglycine => S-Substituted L-cysteine + Glycine. R-S-Cysteinylglycine + H2O <=> S-Substituted L-cysteine + Glycine (R04951, EC 3.4.11.1). Catalysed by leucyl aminopeptidase: RGRSB_1180.
* NADP+ => NADPH. Isocitrate + NADP+ <=> 2-Oxoglutarate + CO2 + NADPH + H+ (R00267, EC 1.1.1.42). Catalysed by isocitrate dehydrogenase: icd (RGRSB_1273).
* NADP+ => NADPH. 6-Phospho-D-gluconate + NADP+ <=> D-Ribulose 5-phosphate + CO2 + NADPH + H+ (R01528, EC 1.1.1.44). Catalysed by 6-phosphogluconate dehydrogenase: gnd (RGRSB_1008).
* NADP+ => NADPH. beta-D-Glucose 6-phosphate + NADP+ <=> D-Glucono-1,5-lactone 6-phosphate + NADPH + H+ (R02736, EC 1.1.1.363, 1.1.1.49). Catalysed by glucose-6-phosphate 1-dehydrogenase: zwf (RGRSB_1227).
* Putrescine => Spermidine. S-Adenosylmethioninamine + Putrescine <=> 5'-Methylthioadenosine + Spermidine (R01920, EC 2.5.1.16). Catalysed by spermidine synthase: RGRSB_0238, RGRSB_1131.
* Cadaverine => Aminopropylcadaverine. S-Adenosylmethioninamine + Cadaverine <=> 5'-Methylthioadenosine + Aminopropylcadaverine (R08359, EC 2.5.1.16). Catalysed by spermidine synthase: RGRSB_0238, RGRSB_1131.
